A KEGG organism pathway
Organism: Pseudoblastomonas marina (Prokaryotes > Bacteria > Alphaproteobacteria > Pseudoblastomonas)
The steps and any description are KEGG's general ones. This genome's genes are matched to them by orthology.

[Reactions]
  1-Acyl-sn-glycerol 3-phosphate => Phosphatidate. Phosphatidate + CoA <=> 1-Acyl-sn-glycerol 3-phosphate + Acyl-CoA (R02241, EC 2.3.1.51). Catalysed by 1-acyl-sn-glycerol-3-phosphate acyltransferase: T8S45_07560, T8S45_09045.
  Glycerol => sn-Glycerol 3-phosphate. ATP + Glycerol <=> ADP + sn-Glycerol 3-phosphate (R00847, EC 2.7.1.30). Catalysed by glycerol kinase: glpK (T8S45_09580).
  Acyl phosphate + sn-Glycerol 3-phosphate => 1-Acyl-sn-glycerol 3-phosphate. Acyl phosphate + sn-Glycerol 3-phosphate <=> 1-Acyl-sn-glycerol 3-phosphate + Orthophosphate (R12241, EC 2.3.1.275). Catalysed by acyl phosphate:glycerol-3-phosphate acyltransferase: plsY (T8S45_05015).
  1,2-Diacyl-sn-glycerol => 1,2-Diacyl-3-alpha-D-glucosyl-sn-glycerol. UDP-glucose + 1,2-Diacyl-sn-glycerol <=> UDP + 1,2-Diacyl-3-alpha-D-glucosyl-sn-glycerol (R10850, EC 2.4.1.337). Catalysed by 1,2-diacylglycerol 3-alpha-glucosyltransferase/glucuronosyltransferase: T8S45_11630.
  Acyl-[acyl-carrier protein] => Acyl phosphate. Acyl-[acyl-carrier protein] + Orthophosphate <=> Acyl phosphate + Acyl-carrier protein (R12240, EC 2.3.1.274). Catalysed by phosphate acyltransferase: plsX (T8S45_06375).

This pathway is Glycerolipid metabolism - Pseudoblastomonas marina.
KEGG pathway bmaa00561
Class: Metabolism > Lipid metabolism
